LPS core biosynthesis in Actinoplanes friuliensis DSM 7358

Class: Bacterial outer membrane biogenesis. Proteins placed by automatic annotation (unreviewed entries).

Other members. Genes: AFR_16585 (U5W0W9)
